L-homocysteine biosynthesis in Rhodoblastus sphagnicola

Class: Amino-acid biosynthesis. Proteins placed by automatic annotation (unreviewed entries).

Sub-pathway: L-homocysteine from S-adenosyl-L-homocysteine
Step 1 of 1: adenosylhomocysteinase (EC 3.13.2.1). Genes: ahcY (CCR94_23160, A0A2S6MUT8)
  S-adenosyl-L-homocysteine + H2O = L-homocysteine + adenosine [RHEA:21708]
